# MAPK signaling pathway - yeast - Saccharomyces eubayanus
KEGG pathway seub04011
Organism: Saccharomyces eubayanus (Eukaryotes > Fungi > Ascomycetes > Saccharomycetes)
Projected from a reference pathway through KEGG orthologs, so not all of it need apply to this organism.
Class: Environmental Information Processing > Signal transduction

[Interactions and regulation (reference wiring, genes placed by orthology)]
- DI49_2762 [BAR1] inhibits DI49_1885 [MFAL]/DI49_5279 [MFAL].
- DI49_2539 [CSNK1]/DI49_4583 [CSNK1] inhibits DI49_3204 [STE3] by phosphorylation.
- DI49_3204 [STE3] activates DI49_4853 [GPA1].
- DI49_4853 [GPA1] dissociates from the complex of DI49_3095 [GNG] + DI49_5040 [GNB1].
- The complex of DI49_3095 [GNG] + DI49_5040 [GNB1] activates DI49_2870 [FAR1] and the complex of DI49_4842 [PAK1] + DI49_2292 [CLA4]/DI49_4450 [CLA4].
- The complex of DI49_3095 [GNG] + DI49_5040 [GNB1] binds DI49_0298 [STE5].
- DI49_2870 [FAR1] binds DI49_0020 [CDC24].
- DI49_0020 [CDC24] activates DI49_3742 [CDC42].
- DI49_3742 [CDC42] activates the complex of DI49_4842 [PAK1] + DI49_2292 [CLA4]/DI49_4450 [CLA4] and DI49_4478 [BNI1].
- DI49_1529 [NEDD4] inhibits DI49_3204 [STE3] by ubiquitination.
- DI49_3945 [SST2] inhibits DI49_4853 [GPA1].
- DI49_4962 [RGA1_2]/DI49_0555 [RGA1_2] inhibits DI49_3742 [CDC42].
- DI49_5348 [BEM3] inhibits DI49_3742 [CDC42].
- DI49_1225 [BEM1] binds DI49_3742 [CDC42], the complex of DI49_4842 [PAK1] + DI49_2292 [CLA4]/DI49_4450 [CLA4] and DI49_0020 [CDC24].
- DI49_4842 [PAK1] activates DI49_3862 [STE11] by phosphorylation.
- DI49_3862 [STE11] activates DI49_0918 [STE7] by phosphorylation.
- DI49_0918 [STE7] activates DI49_2003 [ERK]/DI49_0164 [ERK] by phosphorylation.
- DI49_2003 [ERK]/DI49_0164 [ERK] activates DI49_4478 [BNI1], DI49_2491 [STE12] and DI49_2870 [FAR1] by phosphorylation.
- DI49_2003 [ERK]/DI49_0164 [ERK] inhibits DI49_5409 [DIG1]/DI49_0644 [DIG2] by phosphorylation.
- DI49_5409 [DIG1]/DI49_0644 [DIG2] inhibits DI49_2491 [STE12].
- DI49_2491 [STE12] binds DI49_4132 [MCM1].
- DI49_2491 [STE12] induces expression of DI49_0728 [FUS1].
- DI49_2870 [FAR1] inhibits the complex of DI49_4283 [CLN1]/DI49_5213 [CLN2] + DI49_1187 [CDC28].
- DI49_0723 [STE50] binds DI49_3862 [STE11].
- DI49_5036 [PTP2_3]/DI49_1480 [PTP2_3] inhibits DI49_2003 [ERK]/DI49_0164 [ERK] by dephosphorylation.
- DI49_4677 [MSG5] inhibits DI49_2003 [ERK]/DI49_0164 [ERK] by dephosphorylation.
- DI49_4591 [MFA] activates DI49_3204 [STE3].
- DI49_2306 [PDPK1]/DI49_0632 [PDPK1]/DI49_0654 [PDPK1] activates DI49_0084 [PRKCA] by phosphorylation.
- DI49_0084 [PRKCA] activates DI49_2925 [BCK1] by phosphorylation.
- DI49_2925 [BCK1] activates DI49_5056 [MKK1_2]/DI49_5324 [MKK1_2] by phosphorylation.
- DI49_5056 [MKK1_2]/DI49_5324 [MKK1_2] activates DI49_2436 [MAPK7]/DI49_3221 [MAPK7] by phosphorylation.
- DI49_2436 [MAPK7]/DI49_3221 [MAPK7] activates DI49_5373 [RLM1] by phosphorylation.
- DI49_2436 [MAPK7]/DI49_3221 [MAPK7] activates DI49_1302 [PAF1] and the complex of DI49_1516 [SWI4] + DI49_3699 [SWI6].
- DI49_2436 [MAPK7]/DI49_3221 [MAPK7] indirectly inhibits DI49_4124 [MIH1].
- DI49_4124 [MIH1] activates the complex of DI49_1187 [CDC28] + DI49_2068 [CLB1]/DI49_5565 [CLB2] by dephosphorylation.
- DI49_1302 [PAF1] induces expression of DI49_1995 [1,3-beta-glucan synthase]/DI49_3843 [1,3-beta-glucan synthase]/DI49_4394 [1,3-beta-glucan synthase].
- DI49_5373 [RLM1] induces expression of DI49_1995 [1,3-beta-glucan synthase]/DI49_3843 [1,3-beta-glucan synthase]/DI49_4394 [1,3-beta-glucan synthase].
- DI49_5036 [PTP2_3]/DI49_1480 [PTP2_3] inhibits DI49_2436 [MAPK7]/DI49_3221 [MAPK7] by dephosphorylation.
- DI49_4677 [MSG5] inhibits DI49_2436 [MAPK7]/DI49_3221 [MAPK7] by dephosphorylation.
- DI49_2301 [WSC]/DI49_2411 [WSC]/DI49_4467 [WSC] activates DI49_2028 [ROM1_2]/DI49_3871 [ROM1_2].
- DI49_2028 [ROM1_2]/DI49_3871 [ROM1_2] activates DI49_5609 [RHOA].
- DI49_5609 [RHOA] activates DI49_0084 [PRKCA] and the complex of DI49_2627 [BNR1] + DI49_4478 [BNI1].
- DI49_1985 [MID2]/DI49_3834 [MID2] activates DI49_2028 [ROM1_2]/DI49_3871 [ROM1_2].
- DI49_3923 [TUS1] activates DI49_5609 [RHOA].
- DI49_1564 [BEM2] inhibits DI49_5609 [RHOA].
- DI49_0565 [SAC7] inhibits DI49_5609 [RHOA].
- DI49_3699 [SWI6] induces expression of DI49_1995 [1,3-beta-glucan synthase]/DI49_3843 [1,3-beta-glucan synthase]/DI49_4394 [1,3-beta-glucan synthase].
- The complex of DI49_1978 [MSB2] + DI49_0593 [HKR1] activates DI49_3742 [CDC42].
- DI49_3742 [CDC42] activates the complex of DI49_2292 [CLA4]/DI49_4450 [CLA4] + DI49_4842 [PAK1].
- DI49_3742 [CDC42] binds DI49_0723 [STE50].
- The complex of DI49_2292 [CLA4]/DI49_4450 [CLA4] + DI49_4842 [PAK1] activates DI49_3862 [STE11] by phosphorylation.
- DI49_3862 [STE11] activates DI49_2894 [PBS2] by phosphorylation.
- DI49_2894 [PBS2] activates DI49_3638 [P38] by phosphorylation.
- DI49_3638 [P38] activates DI49_4256 [HOT1], DI49_1208 [SMP1], DI49_3312 [MSN2_4]/DI49_4125 [MSN2_4] and DI49_3605 [SIC1] by phosphorylation.
- DI49_3638 [P38] inhibits DI49_4569 [SKO1] and the complex of DI49_3274 [HSL1] + DI49_1163 [PRMT5] by phosphorylation.
- DI49_3312 [MSN2_4]/DI49_4125 [MSN2_4] binds DI49_4132 [MCM1].
- DI49_3312 [MSN2_4]/DI49_4125 [MSN2_4] induces expression of DI49_2046 [katE]/DI49_0436 [katE].
- DI49_1208 [SMP1] induces expression of DI49_2345 [GPD1]/DI49_1032 [GPD1].
- DI49_4256 [HOT1] induces expression of DI49_2345 [GPD1]/DI49_1032 [GPD1].
- DI49_3605 [SIC1] inhibits the complex of DI49_1187 [CDC28] + DI49_2069 [CLB5_6]/DI49_5566 [CLB5_6].
- DI49_4569 [SKO1] activates the complex of DI49_1144 [SSN6] + DI49_0826 [TUP1].
- DI49_4569 [SKO1] inhibits and induces expression of DI49_2258 [GRE2].
- The complex of DI49_1144 [SSN6] + DI49_0826 [TUP1] inhibits and induces expression of DI49_2258 [GRE2].
- The complex of DI49_3274 [HSL1] + DI49_1163 [PRMT5] inhibits DI49_2843 [SWE1].
- DI49_2843 [SWE1] inhibits the complex of DI49_1187 [CDC28] + DI49_2068 [CLB1]/DI49_5565 [CLB2] by phosphorylation.
- DI49_1978 [MSB2] indirectly activates DI49_1523 [SHO1].
- DI49_1523 [SHO1] activates DI49_3742 [CDC42].
- DI49_1523 [SHO1] binds DI49_3862 [STE11], DI49_0723 [STE50] and DI49_2894 [PBS2].
- DI49_5527 [OPY2] binds DI49_0723 [STE50].
- DI49_2640 [SLN1] activates DI49_0848 [YPD1] by phosphorylation.
- DI49_0848 [YPD1] inhibits DI49_3533 [SSK1] by phosphorylation.
- DI49_3533 [SSK1] activates DI49_4763 [SSK2]/DI49_0818 [SSK2] by phosphorylation.
- DI49_4763 [SSK2]/DI49_0818 [SSK2] activates DI49_2894 [PBS2] by phosphorylation.
- DI49_1048 [PTC1] inhibits DI49_3638 [P38] by dephosphorylation.
- DI49_5036 [PTP2_3]/DI49_1480 [PTP2_3] inhibits DI49_3638 [P38] by dephosphorylation.
- DI49_3646 [YPS1_2]/DI49_0336 [YPS1_2] activates DI49_1978 [MSB2].
- DI49_1978 [MSB2] activates DI49_1523 [SHO1].
- DI49_1978 [MSB2] binds DI49_3742 [CDC42].
- DI49_1523 [SHO1] activates DI49_0020 [CDC24].
- DI49_3742 [CDC42] activates DI49_4842 [PAK1] and DI49_1586 [YWHAE]/DI49_0295 [YWHAE].
- DI49_1586 [YWHAE]/DI49_0295 [YWHAE] activates DI49_4842 [PAK1].
- DI49_2491 [STE12] binds DI49_1116 [TEAD].
- DI49_0723 [STE50] activates DI49_3862 [STE11].
- DI49_5527 [OPY2] activates DI49_0723 [STE50].

[Genes]
- DI49_1885: MF(ALPHA)2-like protein [K11234]
- DI49_5279: MF(ALPHA)1-like protein [K11234]
- DI49_4591: MFA2-like protein [K11235]
- DI49_2762: BAR1-like protein [K01383; EC 3.4.23.35]
- DI49_3204: STE3-like protein [K04627]
- DI49_2539: YCK1-like protein [K02218; EC 2.7.11.1]
- DI49_4583: hypothetical protein [K02218; EC 2.7.11.1]
- DI49_1529: RSP5-like protein [K10591; EC 2.3.2.26]
- DI49_4853: GPA1-like protein [K19860]
- DI49_5040: STE4-like protein [K04536]
- DI49_3095: STE18-like protein [K07973]
- DI49_3945: SST2-like protein [K19838]
- DI49_0020: CDC24-like protein [K11236]
- DI49_3742: CDC42-like protein [K04393]
- DI49_4962: RGA1-like protein [K19839]
- DI49_0555: RGA2-like protein [K19839]
- DI49_5348: BEM3-like protein [K19840]
- DI49_1225: BEM1-like protein [K11237]
- DI49_4842: STE20-like protein [K04409; EC 2.7.11.1]
- DI49_2292: SKM1-like protein [K19833; EC 2.7.11.1]
- DI49_4450: CLA4-like protein [K19833; EC 2.7.11.1]
- DI49_4478: hypothetical protein [K11238]
- DI49_3862: STE11-like protein [K11228; EC 2.7.11.25]
- DI49_0723: STE50-like protein [K19841]
- DI49_0298: STE5-like protein [K11239]
- DI49_0918: STE7-like protein [K11226; EC 2.7.12.2]
- DI49_2003: KSS1-like protein [K04371; EC 2.7.11.24]
- DI49_0164: FUS3-like protein [K04371; EC 2.7.11.24]
- DI49_5036: PTP2-like protein [K19806; EC 3.1.3.48]
- DI49_1480: PTP3-like protein [K19806; EC 3.1.3.48]
- DI49_4677: MSG5-like protein [K11240; EC 3.1.3.48]
- DI49_2491: STE12-like protein [K11215]
- DI49_5409: DIG1-like protein [K11241]
- DI49_0644: DIG2-like protein [K11242]
- DI49_4132: hypothetical protein [K12412]
- DI49_0728: FUS1-like protein [K11243]
- DI49_2870: FAR1-like protein [K06652]
- DI49_4283: CLN1-like protein [K12760]
- DI49_5213: CLN2-like protein [K06650]
- DI49_1187: CDC28-like protein [K04563; EC 2.7.11.22]
- DI49_2301: WSC3-like protein [K11244]
- DI49_2411: hypothetical protein [K11244]
- DI49_4467: WSC2-like protein [K11244]
- DI49_1985: MTL1-like protein [K11245]
- DI49_3834: MID2-like protein [K11245]
- DI49_2028: ROM1-like protein [K19842]
- DI49_3871: ROM2-like protein [K19842]
- DI49_3923: TUS1-like protein [K19843]
- DI49_3810: STT4-like protein [K00888; EC 2.7.1.67]
- DI49_0394: MSS4-like protein [K00889; EC 2.7.1.68]
- DI49_5609: hypothetical protein [K04513]
- DI49_1564: BEM2-like protein [K19844]
- DI49_0565: SAC7-like protein [K19845]
- DI49_2627: BNR1-like protein [K17971]
- DI49_0084: PKC1-like protein [K02677; EC 2.7.11.13]
- DI49_2306: PKH2-like protein [K06276; EC 2.7.11.1]
- DI49_0632: PKH3-like protein [K06276; EC 2.7.11.1]
- DI49_0654: PKH1-like protein [K06276; EC 2.7.11.1]
- DI49_2925: BCK1-like protein [K11229; EC 2.7.11.25]
- DI49_5056: MKK1-like protein [K08294; EC 2.7.12.2]
- DI49_5324: MKK2-like protein [K08294; EC 2.7.12.2]
- DI49_2436: SLT2-like protein [K04464; EC 2.7.11.24]
- DI49_3221: KDX1-like protein [K04464; EC 2.7.11.24]
- DI49_5373: RLM1-like protein [K09265]
- DI49_1995: GSC2-like protein [K00706; EC 2.4.1.34]
- DI49_3843: FKS1-like protein [K00706; EC 2.4.1.34]
- DI49_4394: FKS3-like protein [K00706; EC 2.4.1.34]
- DI49_1302: PAF1-like protein [K15174]
- DI49_1516: SWI4-like protein [K06649]
- DI49_3699: SWI6-like protein [K06648]
- DI49_4124: MIH1-like protein [K02555; EC 3.1.3.48]
- DI49_2068: hypothetical protein [K02220]
- DI49_5565: hypothetical protein [K23469]
- DI49_0593: HKR1-like protein [K19848]
- DI49_1978: MSB2-like protein [K19849]
- DI49_1523: SHO1-like protein [K11246]
- DI49_5527: OPY2-like protein [K19850]
- DI49_2640: SLN1-like protein [K11231; EC 2.7.13.3]
- DI49_0848: YPD1-like protein [K11232]
- DI49_3533: SSK1-like protein [K11233]
- DI49_4763: SSK2-like protein [K11230; EC 2.7.11.25]
- DI49_0818: hypothetical protein [K11230; EC 2.7.11.25]
- DI49_2894: PBS2-like protein [K11227; EC 2.7.12.2]
- DI49_3638: HOG1-like protein [K04441; EC 2.7.11.24]
- DI49_1048: PTC1-like protein [K19704; EC 3.1.3.16]
- DI49_4256: HOT1-like protein [K19815]
- DI49_1208: SMP1-like protein [K19807]
- DI49_2345: GPD2-like protein [K00006; EC 1.1.1.8]
- DI49_1032: GPD1-like protein [K00006; EC 1.1.1.8]
- DI49_3312: MSN4-like protein [K09468]
- DI49_4125: MSN2-like protein [K09468]
- DI49_2046: CTT1-like protein [K03781; EC 1.11.1.6]
- DI49_0436: CTA1-like protein [K03781; EC 1.11.1.6]
- DI49_4569: SKO1-like protein [K09051]
- DI49_1144: CYC8-like protein [K06665]
- DI49_0826: TUP1-like protein [K06666]
- DI49_2258: hypothetical protein [K17741; EC 1.1.1.283]
- DI49_3605: SIC1-like protein [K03085]
- DI49_2069: hypothetical protein [K06651]
- DI49_5566: hypothetical protein [K06651]
- DI49_3274: HSL1-like protein [K02515; EC 2.7.11.-]
- DI49_1163: HSL7-like protein [K02516; EC 2.1.1.320]
- DI49_2843: SWE1-like protein [K03114; EC 2.7.11.1]
- DI49_3646: hypothetical protein [K06009; EC 3.4.23.41]
- DI49_0336: hypothetical protein [K06009; EC 3.4.23.41]
- DI49_1586: BMH1-like protein [K06630]
- DI49_0295: BMH2-like protein [K06630]
- DI49_1116: TEC1-like protein [K09448]
